DNA damage response > nucleotide excision repair (NER) > global genome nucleotide excision repair (GG-NER) > UV-damaged DNA-binding protein (UV-DDB) heterodimer > ubiquitination complex adapter component DDB1
Anthoceros agrestis, MapMan bin assignment (PLAZA 5.0)

Identifier: 14.6.1.3.1
Parent bin: DNA damage response > nucleotide excision repair (NER) > global genome nucleotide excision repair (GG-NER) > UV-damaged DNA-binding protein (UV-DDB) heterodimer

Genes assigned to this bin (1):
- AagrBONN_evm.TU.Sc2ySwM_228.4774
